# Fatty acid biosynthesis - Streptomyces incarnatus
KEGG pathway sinn00061
Organism: Streptomyces incarnatus (Prokaryotes > Bacteria > Actinomycetota > Streptomyces)
Projected from a reference pathway through KEGG orthologs, so not all of it need apply to this organism.
Class: Metabolism > Lipid metabolism

[Fatty acid biosynthesis, initiation (module M00082, partly present)]
1. Acetyl-CoA <=> Malonyl-CoA. ATP + Acetyl-CoA + HCO3- <=> ADP + Orthophosphate + Malonyl-CoA (R00742, EC 6.4.1.2). Catalysed by acetyl-CoA/propionyl-CoA/long-chain acyl-CoA carboxylase, biotin carboxylase, biotin carboxyl carrier protein: ABB07_14335, ABB07_18340.
2. Malonyl-CoA => Malonyl-[acyl-carrier protein]. Malonyl-CoA + Acyl-carrier protein <=> CoA + Malonyl-[acyl-carrier protein] (R01626, EC 2.3.1.39). Catalysed by [acyl-carrier-protein] S-malonyltransferase: ABB07_26385.
3. From the substrate of step 1: Acetyl-CoA => Acetyl-[acyl-carrier protein]. Reaction R01624. No gene is listed for this step.
4. Acetyl-[acyl-carrier protein] + Malonyl-[acyl-carrier protein] => Acetoacetyl-[acp]. Acetyl-[acyl-carrier protein] + Malonyl-[acyl-carrier protein] <=> Acetoacetyl-[acp] + CO2 + Acyl-carrier protein (R04355, EC 2.3.1.179). Catalysed by 3-oxoacyl-[acyl-carrier-protein] synthase II: ABB07_00885, ABB07_06660, ABB07_26370.
* Alternative to steps 3-4: Acetyl-CoA + Malonyl-[acyl-carrier protein] => Acetoacetyl-[acp]. Acetyl-CoA + Malonyl-[acyl-carrier protein] <=> Acetoacetyl-[acp] + CoA + CO2 (R10707, EC 2.3.1.180). Catalysed by 3-oxoacyl-[acyl-carrier-protein] synthase III: ABB07_01855, ABB07_05995, ABB07_26380.

[Further reactions]
* Acetoacetyl-[acp] <=> (3R)-3-Hydroxybutanoyl-[acyl-carrier protein]. (3R)-3-Hydroxybutanoyl-[acyl-carrier protein] + NADP+ <=> Acetoacetyl-[acp] + NADPH + H+ (R04533, EC 1.1.1.100). Catalysed by 3-oxoacyl-[acyl-carrier protein] reductase: ABB07_00210, ABB07_10120, ABB07_15195, ABB07_24045, ABB07_29355, ABB07_29470, ABB07_32135, ABB07_32445, ABB07_38880, ABB07_34030.
* Butyryl-[acp] + Malonyl-[acyl-carrier protein] => 3-Oxohexanoyl-[acp]. Butyryl-[acp] + Malonyl-[acyl-carrier protein] <=> 3-Oxohexanoyl-[acp] + CO2 + Acyl-carrier protein (R04952, EC 2.3.1.179). Catalysed by 3-oxoacyl-[acyl-carrier-protein] synthase II: ABB07_00885, ABB07_06660, ABB07_26370.
* 3-Oxohexanoyl-[acp] <=> (3R)-3-Hydroxyhexanoyl-[acyl-carrier protein]. (3R)-3-Hydroxyhexanoyl-[acyl-carrier protein] + NADP+ <=> 3-Oxohexanoyl-[acp] + NADPH + H+ (R04953, EC 1.1.1.100). Catalysed by 3-oxoacyl-[acyl-carrier protein] reductase: ABB07_00210, ABB07_10120, ABB07_15195, ABB07_24045, ABB07_29355, ABB07_29470, ABB07_32135, ABB07_32445, ABB07_38880, ABB07_34030.
* Hexanoyl-[acp] + Malonyl-[acyl-carrier protein] => 3-Oxooctanoyl-[acp]. Hexanoyl-[acp] + Malonyl-[acyl-carrier protein] <=> 3-Oxooctanoyl-[acp] + CO2 + Acyl-carrier protein (R04957, EC 2.3.1.179). Catalysed by 3-oxoacyl-[acyl-carrier-protein] synthase II: ABB07_00885, ABB07_06660, ABB07_26370.
* 3-Oxooctanoyl-[acp] <=> (3R)-3-Hydroxyoctanoyl-[acyl-carrier protein]. (3R)-3-Hydroxyoctanoyl-[acyl-carrier protein] + NADP+ <=> 3-Oxooctanoyl-[acp] + NADPH + H+ (R04536, EC 1.1.1.100). Catalysed by 3-oxoacyl-[acyl-carrier protein] reductase: ABB07_00210, ABB07_10120, ABB07_15195, ABB07_24045, ABB07_29355, ABB07_29470, ABB07_32135, ABB07_32445, ABB07_38880, ABB07_34030.
* Octanoyl-[acp] + Malonyl-[acyl-carrier protein] => 3-Oxodecanoyl-[acp]. Octanoyl-[acp] + Malonyl-[acyl-carrier protein] <=> 3-Oxodecanoyl-[acp] + CO2 + Acyl-carrier protein (R04960, EC 2.3.1.179). Catalysed by 3-oxoacyl-[acyl-carrier-protein] synthase II: ABB07_00885, ABB07_06660, ABB07_26370.
* 3-Oxodecanoyl-[acp] <=> (3R)-3-Hydroxydecanoyl-[acyl-carrier protein]. (3R)-3-Hydroxydecanoyl-[acyl-carrier protein] + NADP+ <=> 3-Oxodecanoyl-[acp] + NADPH (R04534, EC 1.1.1.100). Catalysed by 3-oxoacyl-[acyl-carrier protein] reductase: ABB07_00210, ABB07_10120, ABB07_15195, ABB07_24045, ABB07_29355, ABB07_29470, ABB07_32135, ABB07_32445, ABB07_38880, ABB07_34030.
* Decanoyl-[acp] + Malonyl-[acyl-carrier protein] => 3-Oxododecanoyl-[acp]. Decanoyl-[acp] + Malonyl-[acyl-carrier protein] <=> 3-Oxododecanoyl-[acp] + CO2 + Acyl-carrier protein (R04963, EC 2.3.1.179). Catalysed by 3-oxoacyl-[acyl-carrier-protein] synthase II: ABB07_00885, ABB07_06660, ABB07_26370.
* 3-Oxododecanoyl-[acp] <=> (3R)-3-Hydroxydodecanoyl-[acyl-carrier protein]. (3R)-3-Hydroxydodecanoyl-[acyl-carrier protein] + NADP+ <=> 3-Oxododecanoyl-[acp] + NADPH + H+ (R04964, EC 1.1.1.100). Catalysed by 3-oxoacyl-[acyl-carrier protein] reductase: ABB07_00210, ABB07_10120, ABB07_15195, ABB07_24045, ABB07_29355, ABB07_29470, ABB07_32135, ABB07_32445, ABB07_38880, ABB07_34030.
* Dodecanoyl-[acyl-carrier protein] + Malonyl-[acyl-carrier protein] => 3-Oxotetradecanoyl-[acp]. Dodecanoyl-[acyl-carrier protein] + Malonyl-[acyl-carrier protein] <=> 3-Oxotetradecanoyl-[acp] + CO2 + Acyl-carrier protein (R04726, EC 2.3.1.179). Catalysed by 3-oxoacyl-[acyl-carrier-protein] synthase II: ABB07_00885, ABB07_06660, ABB07_26370.
* 3-Oxotetradecanoyl-[acp] <=> (3R)-3-Hydroxytetradecanoyl-[acyl-carrier protein]. (3R)-3-Hydroxytetradecanoyl-[acyl-carrier protein] + NADP+ <=> 3-Oxotetradecanoyl-[acp] + NADPH + H+ (R04566, EC 1.1.1.100). Catalysed by 3-oxoacyl-[acyl-carrier protein] reductase: ABB07_00210, ABB07_10120, ABB07_15195, ABB07_24045, ABB07_29355, ABB07_29470, ABB07_32135, ABB07_32445, ABB07_38880, ABB07_34030.
* Tetradecanoyl-[acp] + Malonyl-[acyl-carrier protein] => 3-Oxohexadecanoyl-[acp]. Tetradecanoyl-[acp] + Malonyl-[acyl-carrier protein] <=> 3-Oxohexadecanoyl-[acp] + CO2 + Acyl-carrier protein (R04968, EC 2.3.1.179). Catalysed by 3-oxoacyl-[acyl-carrier-protein] synthase II: ABB07_00885, ABB07_06660, ABB07_26370.
* 3-Oxohexadecanoyl-[acp] <=> (3R)-3-Hydroxypalmitoyl-[acyl-carrier protein]. (3R)-3-Hydroxypalmitoyl-[acyl-carrier protein] + NADP+ <=> 3-Oxohexadecanoyl-[acp] + NADPH + H+ (R04543, EC 1.1.1.100). Catalysed by 3-oxoacyl-[acyl-carrier protein] reductase: ABB07_00210, ABB07_10120, ABB07_15195, ABB07_24045, ABB07_29355, ABB07_29470, ABB07_32135, ABB07_32445, ABB07_38880, ABB07_34030.
* Hexadecanoic acid => Palmitoyl-CoA. ATP + Hexadecanoic acid + CoA <=> AMP + Palmitoyl-CoA + Diphosphate (R01280, EC 6.2.1.3). Catalysed by long-chain-fatty-acid---CoA ligase: ABB07_00250, ABB07_04710, ABB07_06055, ABB07_06970, ABB07_16260, ABB07_18415, ABB07_24550, ABB07_25345, ABB07_27685, ABB07_30160, ABB07_34505, ABB07_35145, ABB07_36050.
* Acyl-[acyl-carrier protein] + Malonyl-[acyl-carrier protein] => 3-Oxoacyl-[acyl-carrier protein]. Acyl-[acyl-carrier protein] + Malonyl-[acyl-carrier protein] <=> 3-Oxoacyl-[acyl-carrier protein] + CO2 + Acyl-carrier protein (R02768, EC 2.3.1.179). Catalysed by 3-oxoacyl-[acyl-carrier-protein] synthase II: ABB07_00885, ABB07_06660, ABB07_26370.
* 3-Oxoacyl-[acyl-carrier protein] <=> (3R)-3-Hydroxyacyl-[acyl-carrier protein]. (3R)-3-Hydroxyacyl-[acyl-carrier protein] + NADP+ <=> 3-Oxoacyl-[acyl-carrier protein] + NADPH + H+ (R02767, EC 1.1.1.100). Catalysed by 3-oxoacyl-[acyl-carrier protein] reductase: ABB07_00210, ABB07_10120, ABB07_15195, ABB07_24045, ABB07_29355, ABB07_29470, ABB07_32135, ABB07_32445, ABB07_38880, ABB07_34030.
* Hexadecanoyl-[acp] + Malonyl-[acyl-carrier protein] => 3-Oxostearoyl-[acp]. Hexadecanoyl-[acp] + Malonyl-[acyl-carrier protein] <=> 3-Oxostearoyl-[acp] + Acyl-carrier protein + CO2 (R07762, EC 2.3.1.179). Catalysed by 3-oxoacyl-[acyl-carrier-protein] synthase II: ABB07_00885, ABB07_06660, ABB07_26370.
* 3-Oxostearoyl-[acp] <=> (3R)-3-Hydroxyoctadecanoyl-[acyl-carrier protein]. 3-Oxostearoyl-[acp] + NADPH + H+ <=> (3R)-3-Hydroxyoctadecanoyl-[acyl-carrier protein] + NADP+ (R07763, EC 1.1.1.100). Catalysed by 3-oxoacyl-[acyl-carrier protein] reductase: ABB07_00210, ABB07_10120, ABB07_15195, ABB07_24045, ABB07_29355, ABB07_29470, ABB07_32135, ABB07_32445, ABB07_38880, ABB07_34030.
* Octadecanoyl-[acyl-carrier protein] => Oleoyl-[acyl-carrier protein]. Octadecanoyl-[acyl-carrier protein] + 2 Reduced ferredoxin + Oxygen + 2 H+ <=> Oleoyl-[acyl-carrier protein] + 2 Oxidized ferredoxin + 2 H2O (R03370, EC 1.14.19.2). Catalysed by acyl-[acyl-carrier protein] desaturase: ABB07_05150, ABB07_09495.
* Hexadecanoyl-[acp] => Hexadecenoyl-[acyl-carrier protein]. Hexadecanoyl-[acp] + 2 Reduced ferredoxin + Oxygen + 2 H+ <=> Hexadecenoyl-[acyl-carrier protein] + 2 Oxidized ferredoxin + 2 H2O (R08161, EC 1.14.19.2). Catalysed by acyl-[acyl-carrier protein] desaturase: ABB07_05150, ABB07_09495.
* Long-chain fatty acid => Long-chain acyl-CoA. ATP + Long-chain fatty acid + CoA <=> AMP + Diphosphate + Long-chain acyl-CoA (R00390, EC 6.2.1.3). Catalysed by long-chain-fatty-acid---CoA ligase: ABB07_00250, ABB07_04710, ABB07_06055, ABB07_06970, ABB07_16260, ABB07_18415, ABB07_24550, ABB07_25345, ABB07_27685, ABB07_30160, ABB07_34505, ABB07_35145, ABB07_36050.

[Other genes on the map]
* ABB07_09505: phosphopantetheine-binding protein [K02078]
* ABB07_26375: acyl carrier protein [K02078]
* ABB07_32285: acyl carrier protein [K02078]

[Compounds on the reference map, across all species]
Acetyl-CoA; Malonyl-CoA; Palmitoyl-CoA; Acyl-[acyl-carrier protein]; Acyl-carrier protein; Hexadecanoic acid; Malonate; Long-chain fatty acid; 3-Oxoacyl-[acyl-carrier protein]; trans-2,3-Dehydroacyl-[acyl-carrier protein]; (9Z)-Octadecenoic acid; Oleoyl-[acyl-carrier protein]; Malonyl-[acyl-carrier protein]; (3R)-3-Hydroxyacyl-[acyl-carrier protein]; Octadecanoic acid; Decanoic acid; Dodecanoic acid; Long-chain acyl-CoA; Acetyl-[acyl-carrier protein]; Octadecanoyl-[acyl-carrier protein]; cis-Dec-3-enoyl-[acp]; But-2-enoyl-[acyl-carrier protein]; (3R)-3-Hydroxybutanoyl-[acyl-carrier protein]; (3R)-3-Hydroxydecanoyl-[acyl-carrier protein]; (3R)-3-Hydroxyoctanoyl-[acyl-carrier protein]; (3R)-3-Hydroxypalmitoyl-[acyl-carrier protein]; (3R)-3-Hydroxytetradecanoyl-[acyl-carrier protein]; Dodecanoyl-[acyl-carrier protein]; Acetoacetyl-[acp]; Butyryl-[acp]; 3-Oxohexanoyl-[acp]; (3R)-3-Hydroxyhexanoyl-[acyl-carrier protein]; trans-Hex-2-enoyl-[acp]; Hexanoyl-[acp]; 3-Oxooctanoyl-[acp]; trans-Oct-2-enoyl-[acp]; Octanoyl-[acp]; 3-Oxodecanoyl-[acp]; trans-Dec-2-enoyl-[acp]; Decanoyl-[acp]; 3-Oxododecanoyl-[acp]; (3R)-3-Hydroxydodecanoyl-[acyl-carrier protein]; trans-Dodec-2-enoyl-[acp]; 3-Oxotetradecanoyl-[acp]; trans-Tetradec-2-enoyl-[acp]; Tetradecanoyl-[acp]; 3-Oxohexadecanoyl-[acp]; trans-Hexadec-2-enoyl-[acp]; Hexadecanoyl-[acp]; Octanoic acid; Tetradecanoic acid; (9Z)-Hexadecenoic acid; 3-Oxostearoyl-[acp]; (3R)-3-Hydroxyoctadecanoyl-[acyl-carrier protein]; (2E)-Octadecenoyl-[acp]; Hexadecenoyl-[acyl-carrier protein]; Long-chain acyl-[acyl-carrier protein]; n-7 Unsaturated acyl-[acyl-carrier protein]

[Modules complete in this genome]
* beta-Oxidation, acyl-CoA synthesis (M00086)

[Related pathways]
* Citrate cycle (TCA cycle); Fatty acid degradation; Mycolic acid biosynthesis; beta-Alanine metabolism; Glycerolipid metabolism; Glycerophospholipid metabolism; Pyruvate metabolism; Lipoic acid metabolism
